Carbohydrate-active enzymes of one genome, by CAZy family (locus or protein name [GenBank protein]).
Glycoside Hydrolases (GH) in 64 proteins; GlycosylTransferases (GT) in 35 proteins; Carbohydrate Esterases (CE) in 9 proteins; Carbohydrate-Binding Modules (CBM) in 28 proteins

GH1 (1): P7C84_13030 [WFD87371.1]
GH2 (4): P7C84_07520 [WFD86330.1]; P7C84_04265 [WFD88506.1]; P7C84_00935 (UidA) [WFD87870.1]; P7C84_03965 [WFD88447.1]
GH3 (1): P7C84_00970 [WFD87877.1]
GH13 (2): P7C84_02265 [WFD88119.1]; P7C84_02930 (TreC) [WFD88249.1]
GH16 (1): P7C84_05695 [WFD88781.1]
GH20 (2): P7C84_05615 [WFD88765.1]; P7C84_06270 [WFD88894.1]
GH23 (1): P7C84_11170 [WFD87043.1]
GH25 (3): P7C84_04970 [WFD88643.1]; P7C84_02090 [WFD88084.1]; P7C84_07785 [WFD86381.1]
GH29 (2): P7C84_03465 [WFD88351.1]; P7C84_10580 [WFD86930.1]
GH31 (3): P7C84_04380 [WFD88528.1]; P7C84_13225 [WFD87401.1]; P7C84_11595 [WFD87125.1]
GH32 (1): P7C84_08865 [WFD86593.1]
GH33 (1): P7C84_05025 (NanH) [WFD88653.1]
GH36 (2): P7C84_02050 [WFD88076.1]; P7C84_02675 [WFD88199.1]
GH38 (3): P7C84_08305 [WFD86482.1]; P7C84_04415 [WFD88535.1]; P7C84_11615 [WFD87129.1]
GH65 (1): P7C84_05685 [WFD88779.1]
GH73 (3): P7C84_07305 [WFD86287.1]; P7C84_03270 [WFD88312.1]; P7C84_15060 [WFD89177.1]
GH77 (1): P7C84_13220 (MalQ) [WFD87400.1]
GH84 (2): P7C84_04540 [WFD88560.1]; P7C84_07580 (NagK) [WFD86342.1]
GH84+CBM32 (2): P7C84_08820 [WFD86584.1]; P7C84_07320 (NagJ) [WFD86290.1]
GH84+CBM32+CBM32 (1): P7C84_01155 (NagH) [WFD87912.1]
GH85+CBM32 (2): P7C84_04210 [WFD88495.1]; P7C84_01675 [WFD88004.1]
GH95+CBM51 (1): P7C84_10575 [WFD86929.1]
GH101 (1): P7C84_03620 [WFD88380.1]
GH112 (1): P7C84_02985 (GnpA) [WFD88259.1]
GH123 (1): P7C84_07515 [WFD86329.1]
GH125 (1): P7C84_02305 [WFD88127.1]
GH126 (1): P7C84_11165 [WFD87042.1]
GH133 (1): P7C84_13210 [WFD87398.1]
GH190 (1): P7C84_14415 [WFD87619.1]
GHnc (2): P7C84_08450 [WFD86510.1]; P7C84_00220 [WFD87748.1]
GT2 (6): P7C84_02540 [WFD88173.1]; P7C84_03225 [WFD88303.1]; P7C84_03255 [WFD88309.1]; P7C84_03760 [WFD88407.1]; P7C84_11570 [WFD87120.1]; P7C84_02520 [WFD88169.1]
GT4 (11): P7C84_02620 [WFD88189.1]; P7C84_02530 [WFD88171.1]; P7C84_12405 [WFD87274.1]; P7C84_02535 [WFD88172.1]; P7C84_02605 [WFD88186.1]; P7C84_02505 [WFD88166.1]; P7C84_02510 (fragment) [WFD88167.1]; P7C84_06945 (PelF) [WFD89025.1]; P7C84_02610 [WFD88187.1]; P7C84_02545 [WFD88174.1]; P7C84_12425 [WFD87278.1]
GT5 (1): P7C84_00450 (GlgA) [WFD89095.1]
GT26 (2): P7C84_02600 [WFD88185.1]; P7C84_10555 [WFD86925.1]
GT28 (3): P7C84_12340 [WFD87261.1]; P7C84_03735 [WFD88403.1]; P7C84_11530 [WFD87112.1]
GT32 (1): P7C84_02615 [WFD88188.1]
GT35 (2): P7C84_13215 [WFD87399.1]; P7C84_00455 [WFD87783.1]
GT51 (1): P7C84_11020 [WFD87014.1]
GT119 (3): P7C84_10495 (SpovE) [WFD86914.1]; P7C84_11945 (RodA) [WFD87192.1]; P7C84_01935 [WFD88055.1]
GT122 (1): P7C84_02525 [WFD88170.1]
GTnc (4): P7C84_10550 [WFD86924.1]; P7C84_01580 [WFD87986.1]; P7C84_01590 [WFD87988.1]; P7C84_01575 [WFD87985.1]
CE4 (7): P7C84_10765 (PdaB) [WFD86963.1]; P7C84_08960 [WFD86612.1]; P7C84_08740 [WFD86568.1]; P7C84_09260 [WFD86672.1]; P7C84_08595 [WFD86539.1]; P7C84_04250 [WFD88503.1]; P7C84_10540 (PdaA) [WFD86922.1]
CE7 (1): P7C84_09185 [WFD86657.1]
CE9 (1): P7C84_12160 (NagA) [WFD87232.1]
CBM32+CBM32+CBM32+CBM51+CBM51 (1): P7C84_05475 [WFD88738.1]
CBM32+CBM32+CBM51+CBM51 (1): P7C84_07590 [WFD86344.1]
CBM32+CBM32+GH20+CBM32 (2): P7C84_08040 [WFD86431.1]; P7C84_04395 [WFD88531.1]
CBM32+CBM40+GH33 (1): P7C84_02885 (NanJ) [WFD88240.1]
CBM32+GH16 (1): P7C84_02055 [WFD88077.1]
CBM32+GH36+CBM32 (1): P7C84_07510 [WFD86328.1]
CBM32+GH89+CBM32+CBM32+CBM32+CBM32+CBM32 (1): P7C84_04465 [WFD88545.1]
CBM34+GH13 (2): P7C84_04145 [WFD88482.1]; P7C84_00460 [WFD87784.1]
CBM35+GH16 (1): P7C84_04385 [WFD88529.1]
CBM40+GH33 (1): P7C84_03790 (NanI) [WFD88413.1]
CBM41+CBM48+GH13+CBM41+GH13 (1): P7C84_05535 (PulA) [WFD88750.1]
CBM48+GH13 (4): P7C84_00445 (GlgB) [WFD87782.1]; P7C84_09150 (GlgB) [WFD86650.1]; P7C84_09145 (PulA) [WFD86649.1]; P7C84_08965 (PulA) [WFD86613.1]
CBM50 (1): P7C84_12385 [WFD87270.1]

Name of this entry: Clostridium perfringens ENRHS10.